Pathway: Butanoate metabolism - Kineococcus radiotolerans
KEGG pathway kra00650
Organism: Kineococcus radiotolerans (Prokaryotes > Bacteria > Actinomycetota > Kineococcus)
Genes are placed on KEGG's reference pathway by orthology. The organism may not use every step.
Class: Metabolism > Carbohydrate metabolism

## GABA (gamma-Aminobutyrate) shunt (module M00027, partly present)
1) L-Glutamate => 4-Aminobutanoate. Reaction R00261. No gene is listed for this step.
2) 4-Aminobutanoate <=> Succinate semialdehyde. 4-Aminobutanoate + 2-Oxoglutarate <=> Succinate semialdehyde + L-Glutamate (R01648, EC 2.6.1.19). Catalysed by 4-aminobutyrate aminotransferase / (S)-3-amino-2-methylpropionate transaminase / 5-aminovalerate transaminase: Krad_1424.
3) Succinate semialdehyde => Succinate. Succinate semialdehyde + NAD+ + H2O <=> Succinate + NADH + H+ (R00713, EC 1.2.1.16). Catalysed by succinate-semialdehyde dehydrogenase / glutarate-semialdehyde dehydrogenase: Krad_1425. Alternatively: Succinate semialdehyde + NADP+ + H2O <=> Succinate + NADPH + H+ (R00714, EC 1.2.1.16, 1.2.1.79). Catalysed by succinate-semialdehyde dehydrogenase / glutarate-semialdehyde dehydrogenase: Krad_1425.

## Further reactions
- Acetyl-CoA <=> Acetoacetyl-CoA. 2 Acetyl-CoA <=> CoA + Acetoacetyl-CoA (R00238, EC 2.3.1.9). Catalysed by acetyl-CoA C-acetyltransferase: Krad_4028.
- Acetoacetate <=> Acetoacetyl-CoA. Succinyl-CoA + Acetoacetate <=> Succinate + Acetoacetyl-CoA (R00410, EC 2.8.3.5). Catalysed by 3-oxoacid CoA-transferase subunit B: Krad_2883.
- Succinate <=> Fumarate. Quinone + Succinate <=> Hydroquinone + Fumarate (R02164, EC 1.3.5.1). Catalysed by succinate dehydrogenase flavoprotein subunit: Krad_3954; succinate dehydrogenase iron-sulfur subunit: Krad_3955; succinate dehydrogenase cytochrome b subunit: Krad_3952; succinate dehydrogenase membrane anchor subunit: Krad_3953.
- Pyruvate => (S)-2-Acetolactate. (S)-2-Acetolactate + CO2 <=> 2 Pyruvate (R00226, EC 2.2.1.6). Catalysed by acetolactate synthase I/II/III large subunit: Krad_1335; acetolactate synthase I/III small subunit: Krad_1336.
- (S)-3-Hydroxybutanoyl-CoA <=> Acetoacetyl-CoA. (S)-3-Hydroxybutanoyl-CoA + NADP+ <=> Acetoacetyl-CoA + NADPH + H+ (R01976, EC 1.1.1.157). Catalysed by 3-hydroxybutyryl-CoA dehydrogenase: Krad_1916.
